Glycerolipid metabolism in Branchiostoma belcheri

Class: Lipid metabolism. Proteins placed by automatic annotation (unreviewed entries).

Member: diacylglycerol kinase (ATP) (EC 2.7.1.107). Genes: LOC109463295 (A0A6P4XGE4), LOC109477766 (A0A6P4ZDB5)
  a 1,2-diacyl-sn-glycerol + ATP = a 1,2-diacyl-sn-glycero-3-phosphate + ADP + H(+) [RHEA:10272]
  1,2-di-(9Z-octadecenoyl)-sn-glycerol + ATP = 1,2-di-(9Z-octadecenoyl)-sn-glycero-3-phosphate + ADP + H(+) [RHEA:40327]
Member: diacylglycerol kinase (ATP) (EC 2.7.1.107). Genes: LOC109486954 (A0A6P5AWP3)
  a 1,2-diacyl-sn-glycerol + ATP = a 1,2-diacyl-sn-glycero-3-phosphate + ADP + H(+) [RHEA:10272]
  1,2-di-(9Z-octadecenoyl)-sn-glycerol + ATP = 1,2-di-(9Z-octadecenoyl)-sn-glycero-3-phosphate + ADP + H(+) [RHEA:40327]
  1-octadecanoyl-2-(5Z,8Z,11Z,14Z-eicosatetraenoyl)-sn-glycerol + ATP = 1-octadecanoyl-2-(5Z,8Z,11Z,14Z-eicosatetraenoyl)-sn-glycero-3-phosphate + ADP + H(+) [RHEA:40323]
Member: diacylglycerol kinase (ATP) (EC 2.7.1.107). Genes: LOC109464832 (A0A6P4XLK9)
  a 1,2-diacyl-sn-glycerol + ATP = a 1,2-diacyl-sn-glycero-3-phosphate + ADP + H(+) [RHEA:10272]
  1,2-di-(9Z-octadecenoyl)-sn-glycerol + ATP = 1,2-di-(9Z-octadecenoyl)-sn-glycero-3-phosphate + ADP + H(+) [RHEA:40327]
  1-octadecanoyl-2-(5Z,8Z,11Z,14Z-eicosatetraenoyl)-sn-glycerol + ATP = 1-octadecanoyl-2-(5Z,8Z,11Z,14Z-eicosatetraenoyl)-sn-glycero-3-phosphate + ADP + H(+) [RHEA:40323]
  1,2-didecanoyl-sn-glycerol + ATP = 1,2-didecanoyl-sn-glycero-3-phosphate + ADP + H(+) [RHEA:43428]
Member: diacylglycerol kinase (ATP) (EC 2.7.1.107); acylglycerol kinase (EC 2.7.1.94); ceramide kinase (EC 2.7.1.138). Genes: LOC109468046 (A0A6P4YX43)
  a 1,2-diacyl-sn-glycerol + ATP = a 1,2-diacyl-sn-glycero-3-phosphate + ADP + H(+) [RHEA:10272]
  1,2-di-(9Z-octadecenoyl)-sn-glycerol + ATP = 1,2-di-(9Z-octadecenoyl)-sn-glycero-3-phosphate + ADP + H(+) [RHEA:40327]
  1-hexadecanoyl-sn-glycerol + ATP = 1-hexadecanoyl-sn-glycero-3-phosphate + ADP + H(+) [RHEA:43308]
  N-(hexanoyl)sphing-4-enine + ATP = N-hexanoylsphing-4-enine 1-phosphate + ADP + H(+) [RHEA:43312]
  2-(5Z,8Z,11Z,14Z-eicosatetraenoyl)-glycerol + ATP = 2-(5Z,8Z,11Z,14Z-eicosatetraenoyl)-sn-glycero-3-phosphate + ADP + H(+) [RHEA:43316]
  a monoacylglycerol + ATP = a monoacyl-sn-glycero-3-phosphate + ADP + H(+) [RHEA:19293]
  a 1-acyl-sn-glycerol + ATP = a 1-acyl-sn-glycero-3-phosphate + ADP + H(+) [RHEA:33747]
  1-(5Z,8Z,11Z,14Z-eicosatetraenoyl)-sn-glycerol + ATP = 1-(5Z,8Z,11Z,14Z-eicosatetraenoyl)-sn-glycero-3-phosphate + ADP + H(+) [RHEA:43328]
  a 2-acylglycerol + ATP = a 2-acyl-sn-glycerol 3-phosphate + ADP + H(+) [RHEA:39847]
  an N-acylsphing-4-enine + ATP = an N-acylsphing-4-enine 1-phosphate + ADP + H(+) [RHEA:17929]
  1-(9Z-octadecenoyl)-sn-glycerol + ATP = 1-(9Z-octadecenoyl)-sn-glycero-3-phosphate + ADP + H(+) [RHEA:41079]
Member: diacylglycerol O-acyltransferase (EC 2.3.1.20); retinol O-fatty-acyltransferase (EC 2.3.1.76). Genes: LOC109473705 (A0A6P4ZDP2)
  hexadecane-1,2-diol + hexadecanoyl-CoA = 2-hydroxyhexadecyl hexadecanoate + CoA [RHEA:38171]
  1-O-(9Z-octadecenyl)-glycerol + (9Z)-octadecenoyl-CoA = 1-O-(9Z-octadecyl)-3-(9Z-octadecenoyl)-glycerol + CoA [RHEA:55340]
  2,3-di-(9Z)-octadecenoyl-sn-glycerol + (9Z)-octadecenoyl-CoA = 1,2,3-tri-(9Z-octadecenoyl)-glycerol + CoA [RHEA:38439]
  2-(9Z-octadecenoyl)-glycerol + hexadecanoyl-CoA = 1-hexadecanoyl-2-(9Z-octadecenoyl)-sn-glycerol + CoA [RHEA:38071]
  1-octadecanoyl-2-(5Z,8Z,11Z,14Z-eicosatetraenoyl)-sn-glycerol + (9Z)-octadecenoyl-CoA = 1-octadecanoyl-2-(5Z,8Z,11Z,14Z)-eicosatetraenoyl-3-(9Z)-octadecenoyl-sn-glycerol + CoA [RHEA:38307]
  hexadecane-1,2-diol + 2 hexadecanoyl-CoA = 1,2-O,O-dihexadecanoyl-1,2-hexadecanediol + 2 CoA [RHEA:38211]
  13-cis-retinol + hexadecanoyl-CoA = 13-cis-retinyl hexadecanoate + CoA [RHEA:55296]
  hexadecan-1-ol + hexadecanoyl-CoA = hexadecyl hexadecanoate + CoA [RHEA:38167]
  2-(9Z-octadecenoyl)-glycerol + (9Z)-octadecenoyl-CoA = 1,2-di-(9Z-octadecenoyl)-sn-glycerol + CoA [RHEA:37911]
  1-(9Z-octadecenoyl)-glycerol + (9Z)-octadecenoyl-CoA = 1,2-di-(9Z-octadecenoyl)-glycerol + CoA [RHEA:37915]
  an acyl-CoA + a 1,2-diacyl-sn-glycerol = a triacyl-sn-glycerol + CoA [RHEA:10868]
  all-trans-retinol + an acyl-CoA = an all-trans-retinyl ester + CoA [RHEA:11488]
  1,2-di-(9Z-octadecenoyl)-glycerol + (9Z)-octadecenoate + H(+) = 1,2,3-tri-(9Z-octadecenoyl)-glycerol + H2O [RHEA:38379]
  1-O-(9Z-octadecyl)-3-(9Z-octadecenoyl)-glycerol + (9Z)-octadecenoyl-CoA = 1-O-(9Z-octadecenyl)-2,3-di-(9Z-octadecenoyl)glycerol + CoA [RHEA:55344]
  1,2-di-(9Z-octadecenoyl)-sn-glycerol + hexadecanoyl-CoA = 1,2-di-(9Z)-octadecenoyl-3-hexadecanoyl-sn-glycerol + CoA [RHEA:38163]
  all-trans-retinol + hexadecanoyl-CoA = all-trans-retinyl hexadecanoate + CoA [RHEA:38175]
  1,3-di-(9Z-octadecenoyl)-glycerol + (9Z)-octadecenoyl-CoA = 1,2,3-tri-(9Z-octadecenoyl)-glycerol + CoA [RHEA:38435]
  1,2-di-(9Z-octadecenoyl)-sn-glycerol + (9Z)-octadecenoyl-CoA = 1,2,3-tri-(9Z-octadecenoyl)-glycerol + CoA [RHEA:38219]
Member: diacylglycerol kinase (ATP) (EC 2.7.1.107). Genes: LOC109477766 (A0A6P4ZUQ8), LOC109483592 (A0A6P5A7D8)
  1,2-di-(9Z-octadecenoyl)-sn-glycerol + ATP = 1,2-di-(9Z-octadecenoyl)-sn-glycero-3-phosphate + ADP + H(+) [RHEA:40327]
  a 1,2-diacyl-sn-glycerol + ATP = a 1,2-diacyl-sn-glycero-3-phosphate + ADP + H(+) [RHEA:10272]
Member: retinol O-fatty-acyltransferase (EC 2.3.1.76); diacylglycerol O-acyltransferase (EC 2.3.1.20). Genes: LOC109473705 (A0A6P4ZDP7)
  1-O-(9Z-octadecenyl)-glycerol + (9Z)-octadecenoyl-CoA = 1-O-(9Z-octadecyl)-3-(9Z-octadecenoyl)-glycerol + CoA [RHEA:55340]
  hexadecane-1,2-diol + hexadecanoyl-CoA = 2-hydroxyhexadecyl hexadecanoate + CoA [RHEA:38171]
  1-O-(9Z-octadecyl)-3-(9Z-octadecenoyl)-glycerol + (9Z)-octadecenoyl-CoA = 1-O-(9Z-octadecenyl)-2,3-di-(9Z-octadecenoyl)glycerol + CoA [RHEA:55344]
  2-(9Z-octadecenoyl)-glycerol + (9Z)-octadecenoyl-CoA = 1,2-di-(9Z-octadecenoyl)-sn-glycerol + CoA [RHEA:37911]
  1-(9Z-octadecenoyl)-glycerol + (9Z)-octadecenoyl-CoA = 1,2-di-(9Z-octadecenoyl)-glycerol + CoA [RHEA:37915]
  1,2-di-(9Z-octadecenoyl)-sn-glycerol + (9Z)-octadecenoyl-CoA = 1,2,3-tri-(9Z-octadecenoyl)-glycerol + CoA [RHEA:38219]
  hexadecan-1-ol + hexadecanoyl-CoA = hexadecyl hexadecanoate + CoA [RHEA:38167]
  hexadecane-1,2-diol + 2 hexadecanoyl-CoA = 1,2-O,O-dihexadecanoyl-1,2-hexadecanediol + 2 CoA [RHEA:38211]
  all-trans-retinol + an acyl-CoA = an all-trans-retinyl ester + CoA [RHEA:11488]
  1-octadecanoyl-2-(5Z,8Z,11Z,14Z-eicosatetraenoyl)-sn-glycerol + (9Z)-octadecenoyl-CoA = 1-octadecanoyl-2-(5Z,8Z,11Z,14Z)-eicosatetraenoyl-3-(9Z)-octadecenoyl-sn-glycerol + CoA [RHEA:38307]
  2,3-di-(9Z)-octadecenoyl-sn-glycerol + (9Z)-octadecenoyl-CoA = 1,2,3-tri-(9Z-octadecenoyl)-glycerol + CoA [RHEA:38439]
  13-cis-retinol + hexadecanoyl-CoA = 13-cis-retinyl hexadecanoate + CoA [RHEA:55296]
  1,2-di-(9Z-octadecenoyl)-glycerol + (9Z)-octadecenoate + H(+) = 1,2,3-tri-(9Z-octadecenoyl)-glycerol + H2O [RHEA:38379]
  1,2-di-(9Z-octadecenoyl)-sn-glycerol + hexadecanoyl-CoA = 1,2-di-(9Z)-octadecenoyl-3-hexadecanoyl-sn-glycerol + CoA [RHEA:38163]
  all-trans-retinol + hexadecanoyl-CoA = all-trans-retinyl hexadecanoate + CoA [RHEA:38175]
  1,3-di-(9Z-octadecenoyl)-glycerol + (9Z)-octadecenoyl-CoA = 1,2,3-tri-(9Z-octadecenoyl)-glycerol + CoA [RHEA:38435]
  2-(9Z-octadecenoyl)-glycerol + hexadecanoyl-CoA = 1-hexadecanoyl-2-(9Z-octadecenoyl)-sn-glycerol + CoA [RHEA:38071]
  an acyl-CoA + a 1,2-diacyl-sn-glycerol = a triacyl-sn-glycerol + CoA [RHEA:10868]
